EMBL GEMs Paenibacillus antarcticus CECT 5836: Fatty acid activation
Organism: Paenibacillus antarcticus CECT 5836
3 reactions and 2 genes.
The model file names no subsystems; reactions are grouped by the subsystem or pathway that their identifiers have in BiGG, VMH, KEGG or MetaCyc, so a group may be only a fragment of its pathway.

reaction | equation | compartment | EC | gene rule | PMID
FACOAL160: Fatty acid  CoA ligase  hexadecanoate | ATP + Coenzyme A + Hexadecanoate (n-C16:0) -> AMP + Palmitoyl-CoA (n-C16:0CoA) + Diphosphate | cytosol | 6.2.1.3 | WP_068648113.1 or WP_068653239.1 | -
FACOAL161: Fatty acid  CoA ligase  hexadecenoate | ATP + Coenzyme A + Hexadecenoate (n-C16:1) -> AMP + Hexadecenoyl-CoA (n-C16:1CoA) + Diphosphate | cytosol | - | WP_068653239.1 | -
FACOAL181: Fatty acid  CoA ligase  octadecenoate | ATP + Coenzyme A + Octadecenoate (n-C18:1) -> AMP + Octadecenoyl-CoA (n-C18:1CoA) + Diphosphate | cytosol | - | WP_068653239.1 | -

Genes: WP_068648113.1, WP_068653239.1